5-phospho-alpha-D-ribose 1-diphosphate biosynthesis in Aptenodytes forsteri

Class: Metabolic intermediate biosynthesis. Proteins placed by automatic annotation (unreviewed entries).

Sub-pathway: 5-phospho-alpha-D-ribose 1-diphosphate from D-ribose 5-phosphate (route I)
Step 1 of 1: ribose-phosphate diphosphokinase (EC 2.7.6.1). Genes: AS27_10533 (A0A087R0I9)
  D-ribose 5-phosphate + ATP = 5-phospho-alpha-D-ribose 1-diphosphate + AMP + H(+) [RHEA:15609]

Not placed at a step:
Other members. Genes: AS27_15339 (A0A087RFL7)
